MapMan bin: Nucleotide metabolism > purines > GMP biosynthesis > AMP deaminase activities > N6-methylated-AMP deaminase (MAPDA/ADAL)
Species: Olea europaea
Database: MapMan bin assignment (PLAZA 5.0)
Identifier: 6.1.2.1.2
Parent bin: Nucleotide metabolism > purines > GMP biosynthesis > AMP deaminase activities

Genes assigned to this bin (1):
- Oeu063902.1
